Protein biosynthesis > organelle machinery > plastidial ribosome > large ribosomal subunit proteome > component psRPL19
Panicum hallii, MapMan bin assignment (PLAZA 5.0)

Identifier: 17.7.2.1.17
Parent bin: Protein biosynthesis > organelle machinery > plastidial ribosome > large ribosomal subunit proteome

Genes assigned to this bin (1):
- Pahal.1G330600
